Organism: Thiothrix eikelboomii. Proteins placed by automatic annotation (unreviewed entries).

Sub-pathway: 5-aminolevulinate from L-glutamyl-tRNA(Glu)
Step 1 of 2: glutamyl-tRNA reductase (EC 1.2.1.70). Genes: hemA (SAMN02745130_03385, A0A1T4XSG8)
  (S)-4-amino-5-oxopentanoate + tRNA(Glu) + NADP(+) = L-glutamyl-tRNA(Glu) + NADPH + H(+) [RHEA:12344]
Step 2 of 2: glutamate-1-semialdehyde 2,1-aminomutase (EC 5.4.3.8). Genes: hemL (SAMN02745130_00646, A0A1T4VYI6)
  (S)-4-amino-5-oxopentanoate = 5-aminolevulinate [RHEA:14265]

Sub-pathway: coproporphyrinogen-III from 5-aminolevulinate
Step 1 of 4: porphobilinogen synthase (EC 4.2.1.24). Genes: SAMN02745130_03218 (A0A1T4XNP3)
  2 5-aminolevulinate = porphobilinogen + 2 H2O + H(+) [RHEA:24064]
Step 2 of 4: hydroxymethylbilane synthase (EC 2.5.1.61). Genes: hemC (SAMN02745130_01985, A0A1T4WRZ6)
  4 porphobilinogen + H2O = hydroxymethylbilane + 4 NH4(+) [RHEA:13185]
Step 3 of 4: uroporphyrinogen-III synthase (EC 4.2.1.75). Genes: SAMN02745130_01986 (A0A1T4WR99)
  hydroxymethylbilane = uroporphyrinogen III + H2O [RHEA:18965]
Step 4 of 4: uroporphyrinogen decarboxylase (EC 4.1.1.37). Genes: hemE (SAMN02745130_03570, A0A1T4XW92)
  uroporphyrinogen III + 4 H(+) = coproporphyrinogen III + 4 CO2 [RHEA:19865]

Sub-pathway: protoporphyrinogen-IX from coproporphyrinogen-III (AdoMet route)
Step 1 of 1: coproporphyrinogen dehydrogenase (EC 1.3.98.3). Genes: SAMN02745130_03315 (A0A1T4XQS0)
  coproporphyrinogen III + 2 S-adenosyl-L-methionine = protoporphyrinogen IX + 2 5'-deoxyadenosine + 2 L-methionine + 2 CO2 [RHEA:15425]

Sub-pathway: protoporphyrinogen-IX from coproporphyrinogen-III (O2 route)
Step 1 of 1: coproporphyrinogen oxidase (EC 1.3.3.3). Genes: hemF (SAMN02745130_02975, A0A1T4XHP3)
  coproporphyrinogen III + O2 + 2 H(+) = protoporphyrinogen IX + 2 CO2 + 2 H2O [RHEA:18257]

Sub-pathway: protoporphyrin-IX from protoporphyrinogen-IX
Step 1 of 1. Genes: SAMN02745130_00149 (A0A1T4VSA5)
  protoporphyrinogen IX + 3 A = protoporphyrin IX + 3 AH2 [RHEA:62000]

Pathway: protoporphyrin-IX biosynthesis (porphyrin-containing compound metabolism) in Thiothrix eikelboomii.
